GMP biosynthesis in Leptospira alstonii serovar Pingchang str. 80-412

Class: Purine metabolism. Proteins placed by automatic annotation (unreviewed entries).

Other members. Genes: guaA (LEP1GSC193_2152, T0G0U5)
